A KEGG organism pathway
Organism: Flavobacterium agricola (Prokaryotes > Bacteria > Bacteroidota > Flavobacterium)
Genes are placed on KEGG's reference pathway by orthology. The organism may not use every step.
Only part of this genome's gene assignments is listed here.

Reactions
- 2-Oxo-3-hydroxy-4-phosphobutanoate <=> O-Phospho-4-hydroxy-L-threonine. O-Phospho-4-hydroxy-L-threonine + 2-Oxoglutarate <=> 2-Oxo-3-hydroxy-4-phosphobutanoate + L-Glutamate (R05085, EC 2.6.1.52). Catalysed by phosphoserine aminotransferase: serC (K5I29_04940).
- Pyridoxine phosphate => Pyridoxal phosphate. Pyridoxine phosphate + Oxygen <=> Hydrogen peroxide + Pyridoxal phosphate (R00278, EC 1.4.3.5). Catalysed by pyridoxamine 5'-phosphate oxidase: pdxH (K5I29_05350).
- Pyridoxine <=> Pyridoxal. Pyridoxine + Oxygen <=> Pyridoxal + Hydrogen peroxide (R01711, EC 1.4.3.5). Catalysed by pyridoxamine 5'-phosphate oxidase: pdxH.
- Pyridoxamine phosphate => Pyridoxal phosphate. Pyridoxamine phosphate + H2O + Oxygen <=> Pyridoxal phosphate + Ammonia + Hydrogen peroxide (R00277, EC 1.4.3.5). Catalysed by pyridoxamine 5'-phosphate oxidase: pdxH.
- Pyridoxamine <=> Pyridoxal. Pyridoxamine + H2O + Oxygen <=> Pyridoxal + Ammonia + Hydrogen peroxide (R01710, EC 1.4.3.5). Catalysed by pyridoxamine 5'-phosphate oxidase: pdxH.

Name of this pathway: Vitamin B6 metabolism - Flavobacterium agricola
KEGG pathway fag00750
Class: Metabolism > Metabolism of cofactors and vitamins
